# Riboflavin metabolism - Capnocytophaga stomatis
KEGG pathway csto00740
Organism: Capnocytophaga stomatis (Prokaryotes > Bacteria > Bacteroidota > Capnocytophaga)
Derived from the reference map by orthology, which does not show that the pathway is active here.
Class: Metabolism > Metabolism of cofactors and vitamins

[Riboflavin biosynthesis, plants and bacteria, GTP => riboflavin/FMN/FAD (module M00125, partly present)]
1) GTP => 2,5-Diamino-6-(5-phospho-D-ribosylamino)pyrimidin-4(3H)-one. GTP + 4 H2O <=> Formate + 2,5-Diamino-6-(5-phospho-D-ribosylamino)pyrimidin-4(3H)-one + 2 Orthophosphate (R00425, EC 3.5.4.25). Catalysed by 3,4-dihydroxy 2-butanone 4-phosphate synthase / GTP cyclohydrolase II: ribB (CGC58_12325).
2) 2,5-Diamino-6-(5-phospho-D-ribosylamino)pyrimidin-4(3H)-one => 5-Amino-6-(5'-phosphoribosylamino)uracil. 2,5-Diamino-6-(5-phospho-D-ribosylamino)pyrimidin-4(3H)-one + H2O <=> 5-Amino-6-(5'-phosphoribosylamino)uracil + Ammonia (R03459, EC 3.5.4.26). Catalysed by diaminohydroxyphosphoribosylaminopyrimidine deaminase / 5-amino-6-(5-phosphoribosylamino)uracil reductase: ribD (CGC58_09335).
3) 5-Amino-6-(5'-phosphoribosylamino)uracil => 5-Amino-6-(5'-phospho-D-ribitylamino)uracil. 5-Amino-6-(5'-phospho-D-ribitylamino)uracil + NADP+ <=> 5-Amino-6-(5'-phosphoribosylamino)uracil + NADPH + H+ (R03458, EC 1.1.1.193). Catalysed by diaminohydroxyphosphoribosylaminopyrimidine deaminase / 5-amino-6-(5-phosphoribosylamino)uracil reductase: ribD.
4) 5-Amino-6-(5'-phospho-D-ribitylamino)uracil => 5-Amino-6-(1-D-ribitylamino)uracil. Reaction R07280. No gene is listed for this step.
5) New starting compound: D-Ribulose 5-phosphate => L-3,4-Dihydroxybutan-2-one 4-phosphate. D-Ribulose 5-phosphate <=> L-3,4-Dihydroxybutan-2-one 4-phosphate + Formate (R07281, EC 4.1.99.12). Catalysed by 3,4-dihydroxy 2-butanone 4-phosphate synthase / GTP cyclohydrolase II: ribB.
6) 5-Amino-6-(1-D-ribitylamino)uracil + L-3,4-Dihydroxybutan-2-one 4-phosphate => 6,7-Dimethyl-8-(D-ribityl)lumazine. 5-Amino-6-(1-D-ribitylamino)uracil + L-3,4-Dihydroxybutan-2-one 4-phosphate <=> 6,7-Dimethyl-8-(D-ribityl)lumazine + 2 H2O + Orthophosphate (R04457, EC 2.5.1.78). Catalysed by 6,7-dimethyl-8-ribityllumazine synthase: CGC58_03085.
7) 6,7-Dimethyl-8-(D-ribityl)lumazine => Riboflavin. 2 6,7-Dimethyl-8-(D-ribityl)lumazine <=> Riboflavin + 5-Amino-6-(1-D-ribitylamino)uracil (R00066, EC 2.5.1.9). Catalysed by riboflavin synthase: CGC58_07180.
8) Riboflavin => FMN. ATP + Riboflavin <=> ADP + FMN (R00549, EC 2.7.1.26). Catalysed by riboflavin kinase / FMN adenylyltransferase: ribF (CGC58_00845).
9) FMN => FAD. ATP + FMN <=> Diphosphate + FAD (R00161, EC 2.7.7.2). Catalysed by riboflavin kinase / FMN adenylyltransferase: ribF.

[Compounds on the reference map, across all species]
FAD; GTP; FMN; D-Ribulose 5-phosphate; Dimethylallyl diphosphate; Riboflavin; Ribitol; Reduced riboflavin; 5-Amino-6-(5'-phosphoribosylamino)uracil; 2,5-Diamino-6-(5-phospho-D-ribosylamino)pyrimidin-4(3H)-one; FADH2; Prenol; Lumichrome; Reduced FMN; Dimethylbenzimidazole; 6,7-Dimethyl-8-(D-ribityl)lumazine; 5-Amino-6-(5'-phospho-D-ribitylamino)uracil; 5-Amino-6-(1-D-ribitylamino)uracil; 7-Hydroxy-6-methyl-8-ribityllumazine; L-3,4-Dihydroxybutan-2-one 4-phosphate; 2-Amino-5-formylamino-6-(5-phospho-D-ribosylamino)pyrimidin-4(3H)-one; 2,5-Diamino-6-(5-phospho-D-ribitylamino)pyrimidin-4(3H)-one; Dimethylallyl phosphate; Prenylated FMNH2

[Related pathways]
- Pentose phosphate pathway; Pentose and glucuronate interconversions; Purine metabolism; Porphyrin metabolism; Terpenoid backbone biosynthesis
